# SHBG
Organism: Macaca mulatta

Receptors in cell-cell communication lists:
GPRC6A: listed by ConnectomeDB2025; inferred from the human pair; PMID 27673554, 31857654